Rathayibacter_sp__Leaf296_SEED_model (roschlec/phdproject): Porphyrin and chlorophyll metabolism
Organism: Rathayibacter sp. Leaf296
25 reactions and 20 genes.
The model file names no subsystems; reactions are grouped by the subsystem or pathway that their identifiers have in BiGG, VMH, KEGG or MetaCyc, so a group may be only a fragment of its pathway.

reaction | equation | compartment | EC | gene rule | PMID
Uroporphyrinogen I carboxy-lyase | 4 H+ + UroporphyrinogenI ⇌ 4 CO2 + CoproporphyrinogenI | cytosol_0 | 4.1.1.37 | fig|1736327.6.peg.391 | -
5 aminolevulinate hydro lyase adding 5 aminolevulinate and cyclizing porphobilinogen forming | 2 5-Aminolevulinate → 2 H2O + H+ + Porphobilinogen | cytosol_0 | 4.2.1.24 | fig|1736327.6.peg.400 | -
porphobilinogen 4 2 carboxyethyl 3 carboxymethylpyrrol 2 ylmethyltransferase hydrolysing | H2O + 4 Porphobilinogen → 4 NH3 + Hydroxymethylbilane | cytosol_0 | 2.5.1.61, 4.3.1.8 | fig|1736327.6.peg.398 | -
Hydroxymethylbilane hydro-lyase(cyclizing) | Hydroxymethylbilane ⇌ H2O + UroporphyrinogenIII | cytosol_0 | 4.2.1.75 | fig|1736327.6.peg.399 or fig|1736327.6.peg.251 | -
Uroporphyrinogen-III carboxy-lyase | 4 H+ + UroporphyrinogenIII ⇌ 4 CO2 + CoproporphyrinogenIII | cytosol_0 | 4.1.1.37 | fig|1736327.6.peg.391 | -
Coproporphyrinogen:oxygen oxidoreductase(decarboxylating) | O2 + 2 H+ + CoproporphyrinogenIII ⇌ 2 H2O + 2 CO2 + ProtoporphyrinogenIX | cytosol_0 | 1.3.3.3 | fig|1736327.6.peg.1397 | -
Protoporphyrinogen-IX:oxygen oxidoreductase | 3 O2 + 2 ProtoporphyrinogenIX ⇌ 6 H2O + 2 Protoporphyrin | cytosol_0 | 1.3.3.4 | fig|1736327.6.peg.393 or fig|1736327.6.peg.392 | -
protoheme ferro lyase protoporphyrin forming | Protoporphyrin + Fe2+ ⇌ Heme + 2 H+ | cytosol_0 | 4.99.1.1 | fig|1736327.6.peg.397 | -
protoheme IX farnesyltransferase | H2O + Heme + Farnesyldiphosphate ⇌ PPi + H+ + hemeO | cytosol_0 | 2.5.1.- | fig|1736327.6.peg.1763 | -
(S)-4-Amino-5-oxopentanoate 4,5-aminomutase | 5-Aminolevulinate ⇌ L-Glutamate1-semialdehyde | cytosol_0 | 5.4.3.8 | fig|1736327.6.peg.401 | -
L glutamate semialdehyde NADP plus oxidoreductaseL glutamyl tRNAGlu forming | NADPH + H+ + L-Glutamyl-tRNA-Glu ⇌ NADP + L-Glutamate1-semialdehyde + tRNA-Glu | cytosol_0 | 1.2.1.70 | fig|1736327.6.peg.390 | -
L-Glutamate:tRNA(Glu) ligase (AMP-forming) | ATP + L-Glutamate + tRNA-Glu → PPi + AMP + H+ + L-Glutamyl-tRNA-Glu | cytosol_0 | 6.1.1.17, 6.1.1.24 | fig|1736327.6.peg.2792 | -
precorrin-8X methylmutase | 2 H+ + Cobalt-precorrin 8 ⇌ Cobyrinate | cytosol_0 | 5.4.1.2, 5.4.99.60 | fig|1736327.6.peg.592 | -
cobalt precorrin 5A acylhydrolase | H2O + Cobalt-precorrin 5 ⇌ Acetaldehyde + Cobalt-precorrin 5B | cytosol_0 | 3.7.1.12 | fig|1736327.6.peg.2835 | -
S-Adenosyl-L-methionine:uroporphyrin-III C-methyltransferase | 2 H+ + Siroheme ⇌ Sirohydrochlorin + Fe2+ | cytosol_0 | 4.99.1.4 | fig|1736327.6.peg.3276 or fig|1736327.6.peg.3273 | -
Fe(II):oxygen oxidoreductase | O2 + 4 H+ + 4 Fe2+ ⇌ 2 H2O + 4 fe3 | cytosol_0 | 1.16.3.1 | fig|1736327.6.peg.1596 or fig|1736327.6.peg.2388 | -
Precorrin 8X 11,12-methylmutase | 3 H+ + Precorrin 8 ⇌ Hydrogenobyrinate | cytosol_0 | 5.4.1.2, 5.4.99.61 | fig|1736327.6.peg.592 | -
S-Adenosyl-L-methionine:uroporphyrin-III C-methyltransferase | Precorrin 2 + NAD → Sirohydrochlorin + NADH + 2 H+ | cytosol_0 | 1.3.1.76 | unknown gene | -
Nicotinate nucleotide dimethylbenzimidazole phospho D ribosyltransferase | Dimethylbenzimidazole + Nicotinate ribonucleotide → H+ + alpha-Ribazole 5'-phosphate + Niacin | cytosol_0 | 2.4.2.21 | unknown gene | -
alpha-ribazole 5-phosphate phosphatase | H2O + alpha-Ribazole 5'-phosphate → alpha-Ribazole + Phosphate | cytosol_0 | 3.1.3.73 | unknown gene | -
Adenosylcobalamin 5'-phosphate synthase | alpha-Ribazole + Adenosylcobinamide-GDP → GMP + Calomide + H+ | cytosol_0 | 2.7.8.26 | unknown gene | -
ATP:cobinamide Cobeta-adenosyltransferase | H+ + Cobinamide + ATP → Triphosphate + Adenosyl cobinamide | cytosol_0 | 2.5.1.17 | unknown gene | -
Adenosyl cobinamide kinase | ATP + Adenosyl cobinamide ⇌ ADP + H+ + Adenosyl cobinamide phosphate | cytosol_0 | 2.7.1.156 | fig|1736327.6.peg.2722 | -
rxn04413 | GTP + Adenosyl cobinamide ⇌ GDP + H+ + Adenosyl cobinamide phosphate | cytosol_0 | 2.7.1.156 | fig|1736327.6.peg.2722 | -
Adenosyl cobinamide phosphate guanyltransferase | Adenosyl cobinamide phosphate + GTP → PPi + Adenosylcobinamide-GDP + H+ | cytosol_0 | 2.7.7.62 | unknown gene | -